A KEGG organism pathway
Organism: Georgenia wutianyii (Prokaryotes > Bacteria > Actinomycetota > Georgenia)
Derived from the reference map by orthology, which does not show that the pathway is active here.
Only part of this genome's gene assignments is listed here.

Reaction sequence 1
(1) D-Glyceraldehyde 3-phosphate + Pyruvate <=> 1-Deoxy-D-xylulose 5-phosphate. Pyruvate + D-Glyceraldehyde 3-phosphate <=> 1-Deoxy-D-xylulose 5-phosphate + CO2 (R05636, EC 2.2.1.7). Catalysed by 1-deoxy-D-xylulose-5-phosphate synthase: dxs (FE251_08620).
(2) 1-Deoxy-D-xylulose 5-phosphate => 2-C-Methyl-D-erythritol 4-phosphate. 2-C-Methyl-D-erythritol 4-phosphate + NADP+ <=> 1-Deoxy-D-xylulose 5-phosphate + NADPH + H+ (R05688, EC 1.1.1.267). Catalysed by 1-deoxy-D-xylulose-5-phosphate reductoisomerase: FE251_04995.
(3) 2-C-Methyl-D-erythritol 4-phosphate => 4-(Cytidine 5'-diphospho)-2-C-methyl-D-erythritol. 2-C-Methyl-D-erythritol 4-phosphate + CTP <=> 4-(Cytidine 5'-diphospho)-2-C-methyl-D-erythritol + Diphosphate (R05633, EC 2.7.7.60). Catalysed by 2-C-methyl-D-erythritol 4-phosphate cytidylyltransferase: FE251_01140.
(4) 4-(Cytidine 5'-diphospho)-2-C-methyl-D-erythritol => 2-Phospho-4-(cytidine 5'-diphospho)-2-C-methyl-D-erythritol. 4-(Cytidine 5'-diphospho)-2-C-methyl-D-erythritol + ATP <=> 2-Phospho-4-(cytidine 5'-diphospho)-2-C-methyl-D-erythritol + ADP (R05634, EC 2.7.1.148). Catalysed by 4-diphosphocytidyl-2-C-methyl-D-erythritol kinase: FE251_02160.
(5) 2-Phospho-4-(cytidine 5'-diphospho)-2-C-methyl-D-erythritol => 2-C-Methyl-D-erythritol 2,4-cyclodiphosphate. 2-Phospho-4-(cytidine 5'-diphospho)-2-C-methyl-D-erythritol <=> 2-C-Methyl-D-erythritol 2,4-cyclodiphosphate + CMP (R05637, EC 4.6.1.12). Catalysed by 2-C-methyl-D-erythritol 2,4-cyclodiphosphate synthase: FE251_01145.
(6) 2-C-Methyl-D-erythritol 2,4-cyclodiphosphate => 1-Hydroxy-2-methyl-2-butenyl 4-diphosphate. 2-C-Methyl-D-erythritol 2,4-cyclodiphosphate + 2 Reduced ferredoxin <=> 1-Hydroxy-2-methyl-2-butenyl 4-diphosphate + H2O + 2 Oxidized ferredoxin (R08689, EC 1.17.7.1). Catalysed by (E)-4-hydroxy-3-methylbut-2-enyl-diphosphate synthase: ispG (FE251_05005). Alternatively: 1-Hydroxy-2-methyl-2-butenyl 4-diphosphate + H2O + Oxidized flavodoxin <=> 2-C-Methyl-D-erythritol 2,4-cyclodiphosphate + Reduced flavodoxin (R10859, EC 1.17.7.3). Catalysed by (E)-4-hydroxy-3-methylbut-2-enyl-diphosphate synthase: ispG.
(7) 1-Hydroxy-2-methyl-2-butenyl 4-diphosphate => Isopentenyl diphosphate. 1-Hydroxy-2-methyl-2-butenyl 4-diphosphate + 2 Reduced ferredoxin + 2 H+ <=> Isopentenyl diphosphate + 2 Oxidized ferredoxin + H2O (R05884, EC 1.17.7.4). Catalysed by 4-hydroxy-3-methylbut-2-en-1-yl diphosphate reductase: FE251_02450.
(8) Isopentenyl diphosphate <=> Dimethylallyl diphosphate (R01123, EC 5.3.3.2). Catalysed by isopentenyl-diphosphate Delta-isomerase: FE251_01780.

Reaction sequence 2
(1) Dimethylallyl diphosphate + Isopentenyl diphosphate => Geranyl diphosphate. Dimethylallyl diphosphate + Isopentenyl diphosphate <=> Diphosphate + Geranyl diphosphate (R01658, EC 2.5.1.1). Catalysed by geranylgeranyl diphosphate synthase, type I: FE251_08775; geranylgeranyl diphosphate synthase, type II: FE251_01785, FE251_02945.
(2) Geranyl diphosphate + Isopentenyl diphosphate => trans,trans-Farnesyl diphosphate. Geranyl diphosphate + Isopentenyl diphosphate <=> Diphosphate + trans,trans-Farnesyl diphosphate (R02003, EC 2.5.1.10). Catalysed by geranylgeranyl diphosphate synthase, type I: FE251_08775; geranylgeranyl diphosphate synthase, type II: FE251_01785, FE251_02945.
(3) trans,trans-Farnesyl diphosphate + Isopentenyl diphosphate => Geranylgeranyl diphosphate. trans,trans-Farnesyl diphosphate + Isopentenyl diphosphate <=> Diphosphate + Geranylgeranyl diphosphate (R02061, EC 2.5.1.29). Catalysed by geranylgeranyl diphosphate synthase, type I: FE251_08775; geranylgeranyl diphosphate synthase, type II: FE251_01785, FE251_02945.

Further reactions
* Acetyl-CoA <=> Acetoacetyl-CoA. 2 Acetyl-CoA <=> CoA + Acetoacetyl-CoA (R00238, EC 2.3.1.9). Catalysed by acetyl-CoA C-acetyltransferase: FE251_14320.
* Geranyl diphosphate + Isopentenyl diphosphate => 2-cis,6-trans-Farnesyl diphosphate. Geranyl diphosphate + Isopentenyl diphosphate <=> 2-cis,6-trans-Farnesyl diphosphate + Diphosphate (R08528, EC 2.5.1.68). Catalysed by short-chain Z-isoprenyl diphosphate synthase: FE251_02420.
* 1-Hydroxy-2-methyl-2-butenyl 4-diphosphate => Dimethylallyl diphosphate. Dimethylallyl diphosphate + 2 Oxidized ferredoxin + H2O <=> 1-Hydroxy-2-methyl-2-butenyl 4-diphosphate + 2 Reduced ferredoxin + 2 H+ (R08210, EC 1.17.7.4). Catalysed by 4-hydroxy-3-methylbut-2-en-1-yl diphosphate reductase: FE251_02450.
* trans,trans-Farnesyl diphosphate => di-trans,poly-cis-Undecaprenyl diphosphate. trans,trans-Farnesyl diphosphate + 8 Isopentenyl diphosphate <=> di-trans,poly-cis-Undecaprenyl diphosphate + 8 Diphosphate (R06447, EC 2.5.1.31). Catalysed by undecaprenyl diphosphate synthase: FE251_05690.

This pathway is Terpenoid backbone biosynthesis - Georgenia wutianyii.
KEGG pathway gez00900
Class: Metabolism > Metabolism of terpenoids and polyketides

Terpenoids, also known as isoprenoids, are a large class of natural products consisting of isoprene (C5) units. There are two biosynthetic pathways, the mevalonate pathway and the non-mevalonate pathway or the MEP/DOXP pathway, for the terpenoid building blocks: isopentenyl diphosphate (IPP) and dimethylallyl diphosphate (DMAPP). The action of prenyltransferases then generates higher-order building blocks: geranyl diphosphate (GPP), farsenyl diphosphate (FPP), and geranylgeranyl diphosphate (GGPP), which are the precursors of monoterpenoids (C10), sesquiterpenoids (C15), and diterpenoids (C20), respectively. Condensation of these building blocks gives rise to the precursors of sterols (C30) and carotenoids (C40). The MEP/DOXP pathway is absent in higher animals and fungi, but in green plants the MEP/DOXP and mevalonate pathways co-exist in separate cellular compartments. The MEP/DOXP pathway, operating in the plastids, is responsible for the formation of essential oil monoterpenes and linalyl acetate, some sesquiterpenes, diterpenes, and carotenoids and phytol. The mevalonate pathway, operating in the cytosol, gives rise to triterpenes, sterols, and most sesquiterpenes.

Modules complete in this genome
* C10-C20 isoprenoid biosynthesis, bacteria (M00364)
* C10-C20 isoprenoid biosynthesis, archaea (M00365)
* C5 isoprenoid biosynthesis, non-mevalonate pathway (M00096)
